Entner-Doudoroff pathway in Amycolatopsis bartoniae

Class: Carbohydrate metabolism. Proteins placed by automatic annotation (unreviewed entries).

Member: phosphogluconate dehydratase (EC 4.2.1.12). Genes: edd (GCM10017566_70230, A0A8H9J1Q6)
  6-phospho-D-gluconate = 2-dehydro-3-deoxy-6-phospho-D-gluconate + H2O [RHEA:17277]
